Pathway: Cationic antimicrobial peptide (CAMP) resistance - Lactobacillus acidophilus La-14
KEGG pathway lad01503
Organism: Lactobacillus acidophilus La-14 (Prokaryotes > Bacteria > Bacilli > Lactobacillus)
The steps and any description are KEGG's general ones. This genome's genes are matched to them by orthology.
Class: Human Diseases > Drug resistance: antimicrobial

Interactions and regulation (reference wiring, genes placed by orthology):
* LA14_1913 [dltD] binds LA14_1915 [dltB].
* LA14_1914 [dltC] binds D-Alanine.

Genes:
* LA14_0087: Serine protease, DegP/HtrA, do-like protein [K04771; EC 3.4.21.107]
* LA14_1916: D-alanine--poly(phosphoribitol) ligase subunit 1 [K03367; EC 6.1.1.13]
* LA14_1915: D-alanyl transfer protein DltB [K03739]
* LA14_1914: D-alanine--poly(phosphoribitol) ligase subunit 2 [K14188; EC 6.1.1.13]
* LA14_1913: Poly(glycerophosphate chain) D-alanine transfer protein DltD [K03740]
